One subsystem of AGORA2 Enterococcus faecalis ERR2221251, a genome-scale metabolic model of Enterococcus faecalis ERR2221251, version 2.01: 10 reactions and 10 genes.

1. 1,4-beta-D-Glucan glucohydrolase, EC 3.2.1.21
   cellobiose + H2O => 2 D-glucose  (cytosol)
   Genes: ERR2221251.contigs.RAST.CDS.2357 or ERR2221251.contigs.RAST.CDS.2352 or ERR2221251.contigs.RAST.CDS.217 or ERR2221251.contigs.RAST.CDS.2642
   MetaNetX MNXR6106

2. beta-glucosidase (methyl-alpha-D-glucoside), EC 3.2.1.21
   H2O + alpha-Methyl-D-glucoside <=> D-glucose + methanol  (cytosol)
   Genes: ERR2221251.contigs.RAST.CDS.2357 or ERR2221251.contigs.RAST.CDS.2352 or ERR2221251.contigs.RAST.CDS.217 or ERR2221251.contigs.RAST.CDS.2642
   MetaNetX MNXR94312

3. beta-glucosidase, EC 3.2.1.21
   H2O + beta-Methylglucoside <=> D-glucose + methanol  (cytosol)
   Genes: ERR2221251.contigs.RAST.CDS.2352 or ERR2221251.contigs.RAST.CDS.217 or ERR2221251.contigs.RAST.CDS.2642 or ERR2221251.contigs.RAST.CDS.2357
   MetaNetX MNXR94313

4. Maltose phosphorylase, EC 2.4.1.8
   Maltose + phosphate <=> beta D-Glucose 1-phosphate + D-glucose  (cytosol)
   Genes: ERR2221251.contigs.RAST.CDS.1311 and unknown gene
   MetaNetX MNXR93724

5. alpha,alpha-Trehalose:orthophosphate beta-D-glucosyltransferase, EC 2.4.1.64
   phosphate + Trehalose <=> beta D-Glucose 1-phosphate + D-glucose  (cytosol)
   Genes: unknown gene and ERR2221251.contigs.RAST.CDS.1311
   MetaNetX MNXR93767

6. beta-fructofuranosidase, EC 3.2.1.26
   H2O + Sucrose 6-phosphate => D-Fructose + D-Glucose 6-phosphate  (cytosol)
   MetaNetX MNXR82862

7. trehalose 6-phosphate:phosphate b-D-glucosyltransferase, EC 2.4.1.216
   phosphate + alpha,alpha-Trehalose 6-phosphate <=> D-Glucose 1-phosphate + D-Glucose 6-phosphate  (cytosol)
   Genes: ERR2221251.contigs.RAST.CDS.1472
   MetaNetX MNXR70913

8. Alpha-Glucosidase, EC 3.2.1.20
   H2O + Maltose => 2 D-glucose  (cytosol)
   Genes: ERR2221251.contigs.RAST.CDS.2462
   KEGG R00028; MetaNetX MNXR101350

9. maltose-6-phosphate hydrolase, EC 3.2.1.122
   H2O + Maltose 6-phosphate => D-Glucose 6-phosphate + D-glucose  (cytosol)
   MetaNetX MNXR93691

10. maltose O-acetyltransferase, EC 2.3.1.79
   Acetyl-CoA + Maltose <=> Acetyl-maltose + CoA  (cytosol)
   Genes: ERR2221251.contigs.RAST.CDS.100 or ERR2221251.contigs.RAST.CDS.547 or ERR2221251.contigs.RAST.CDS.841
   MetaNetX MNXR3392

Genes: ERR2221251.contigs.RAST.CDS.2357, ERR2221251.contigs.RAST.CDS.2352, ERR2221251.contigs.RAST.CDS.217, ERR2221251.contigs.RAST.CDS.2642, ERR2221251.contigs.RAST.CDS.2462, ERR2221251.contigs.RAST.CDS.100, ERR2221251.contigs.RAST.CDS.547, ERR2221251.contigs.RAST.CDS.841, ERR2221251.contigs.RAST.CDS.1311, ERR2221251.contigs.RAST.CDS.1472

Subsystem: Starch and sucrose metabolism